DNA replication - Caldisericum exile
KEGG pathway cex03030
Organism: Caldisericum exile (Prokaryotes > Bacteria > Caldisericota > Caldisericum)
Genes are placed on KEGG's reference pathway by orthology. The organism may not use every step.
Class: Genetic Information Processing > Replication and repair

A complex network of interacting proteins and enzymes is required for DNA replication. Generally, DNA replication follows a multistep enzymatic pathway. At the DNA replication fork, a DNA helicase (DnaB or MCM complex) precedes the DNA synthetic machinery and unwinds the duplex parental DNA in cooperation with the SSB or RPA. On the leading strand, replication occurs continuously in a 5 to 3 direction, whereas on the lagging strand, DNA replication occurs discontinuously by synthesis and joining of short Okazaki fragments. In prokaryotes, the leading strand replication apparatus consists of a DNA polymerase (pol III core), a sliding clamp (beta), and a clamp loader (gamma delta complex). The DNA primase (DnaG) is needed to form RNA primers. Normally, during replication of the lagging-strand DNA template, an RNA primer is removed either by an RNase H or by the 5 to 3 exonuclease activity of DNA pol I, and the DNA ligase joins the Okazaki fragments. In eukaryotes, three DNA polymerases (alpha, delta, and epsilon) have been identified. DNA primase forms a permanent complex with DNA polymerase alpha. PCNA and RFC function as a clamp and a clamp loader. FEN 1 and RNase H1 remove the RNA from the Okazaki fragments and DNA ligase I joins the DNA.

## Genes
  dnaE (CSE_12910): DNA polymerase III alpha subunit [K02337; EC 2.7.7.7]
  dnaX (CSE_08390): DNA polymerase III gamma and tau subunits [K02343; EC 2.7.7.7]
  holB (CSE_03910): putative DNA polymerase III delta' subunit [K02341; EC 2.7.7.7]
  holA (CSE_10020): putative DNA polymerase III subunit delta [K02340; EC 2.7.7.7]
  dnaN (CSE_00030): DNA polymerase III subunit beta [K02338; EC 2.7.7.7]
  dnaB (CSE_03330): replicative DNA helicase [K02314; EC 5.6.2.3]
  CSE_13560: hypothetical protein [K02314; EC 5.6.2.3]
  dnaG (CSE_08320): DNA primase [K02316; EC 2.7.7.101]
  ssb (CSE_03360): single-stranded DNA-binding protein [K03111]
  CSE_08760: putative ribonuclease [K03469; EC 3.1.26.4]
  rnhB (CSE_06120): ribonuclease HII [K03470; EC 3.1.26.4]
  ligA (CSE_06250): DNA ligase [K01972; EC 6.5.1.2]
